Fatty acid biosynthesis in Meyerozyma guilliermondii ATCC 6260

Class: Lipid metabolism. Proteins placed by automatic annotation (unreviewed entries).

Member: very-long-chain (3R)-3-hydroxyacyl-CoA dehydratase (EC 4.2.1.134). Genes: PGUG_01088 (A5DCT3), PGUG_03908 (A5DKV7), PGUG_03909 (A5DKV8)
  a very-long-chain (3R)-3-hydroxyacyl-CoA = a very-long-chain (2E)-enoyl-CoA + H2O [RHEA:45812]
